One subsystem of EMBL GEMs Lactobacillus parafarraginis DSM 18390 JCM 14109, a genome-scale metabolic model of Lactobacillus parafarraginis DSM 18390 JCM 14109: 7 reactions and 5 genes.
The model file names no subsystems; reactions are grouped by the subsystem or pathway that their identifiers have in BiGG, VMH, KEGG or MetaCyc, so a group may be only a fragment of its pathway.

1. 2-dehydro-3-deoxy-phosphogluconate aldolase, EC 4.1.2.55
   2-Dehydro-3-deoxy-D-gluconate 6-phosphate -> Glyceraldehyde 3-phosphate + Pyruvate  (cytosol)
   Genes: WP_054735974.1 or WP_082402643.1

2. Transaldolase, EC 2.2.1.2
   Glyceraldehyde 3-phosphate + Sedoheptulose 7-phosphate <-> D-Erythrose 4-phosphate + D-Fructose 6-phosphate  (cytosol)

3. Transketolase, EC 2.2.1.1
   Alpha-D-Ribose 5-phosphate + D-Xylulose 5-phosphate <-> Glyceraldehyde 3-phosphate + Sedoheptulose 7-phosphate  (cytosol)

4. Glucose 6 phosphate isomerase, EC 5.3.1.9
   D-Glucose 6-phosphate <-> Beta D glucose 6 phosphate  (cytosol)
   Genes: WP_054735434.1

5. Phosphogluconate dehydrogenase, EC 1.1.1.44
   6-Phospho-D-gluconate + NADP+ -> CO2 + NADPH + D-Ribulose 5-phosphate  (cytosol)
   Genes: WP_054734786.1

6. Ribulose 5-phosphate 3-epimerase, EC 5.1.3.1
   D-Ribulose 5-phosphate <-> D-Xylulose 5-phosphate  (cytosol)

7. Ribose-5-phosphate isomerase, EC 5.3.1.6
   Alpha-D-Ribose 5-phosphate <-> D-Ribulose 5-phosphate  (cytosol)
   Genes: WP_008211698.1

Subsystem: Pentose phosphate pathway